Organism: Mycobacteroides chelonae. Proteins placed by automatic annotation (unreviewed entries).

Sub-pathway: AMP from ADP
Step 1 of 1: adenylate kinase (EC 2.7.4.3). Genes: adk (BKG84_17110, A0A0E3XQY5)
  AMP + ATP = 2 ADP [RHEA:12973]

Sub-pathway: AMP from adenine
Step 1 of 1: adenine phosphoribosyltransferase (EC 2.4.2.7). Genes: apt (BKG84_22495, A0A1S1LNN6)
  AMP + diphosphate = 5-phospho-alpha-D-ribose 1-diphosphate + adenine [RHEA:16609]

Pathway: AMP biosynthesis via salvage pathway (purine metabolism) in Mycobacteroides chelonae.
